Fatty Acid Degradation in Austwickia chelonae NBRC 105200
Subsystem of EMBL GEMs Austwickia chelonae NBRC 105200, a genome-scale metabolic model of Austwickia chelonae NBRC 105200. It holds 3 reactions and 3 genes.
The model file names no subsystems; reactions are grouped by the subsystem or pathway that their identifiers have in BiGG, VMH, KEGG or MetaCyc, so a group may be only a fragment of its pathway.

reaction | equation | compartment | EC | gene rule | PMID
Acyl-CoA dehydrogenase (butanoyl-CoA) | Crotonoyl-CoA + H+ + Nicotinamide adenine dinucleotide - reduced -> Butanoyl-CoA + Nicotinamide adenine dinucleotide | cytosol | 1.3.99.2 | WP_006502634.1 or WP_040321168.1 | -
Acyl-CoA dehydrogenase (hexanoyl-CoA) | H+ + Trans-Hex-2-enoyl-CoA + Nicotinamide adenine dinucleotide - reduced -> Hexanoyl-CoA (n-C6:0CoA) + Nicotinamide adenine dinucleotide | cytosol | 1.3.1.44 | WP_006502634.1 | -
Fatty acid  CoA ligase  tetradecanoate | ATP + Coenzyme A + Tetradecanoate (n-C14:0) -> AMP + Diphosphate + Tetradecanoyl-CoA (n-C14:0CoA) | cytosol | - | WP_006502701.1 | -